EMBL GEMs Tetragenococcus solitarius NBRC 100494: Transport, Outer Membrane Porin
Organism: Tetragenococcus solitarius NBRC 100494
38 reactions.
The model file names no subsystems; reactions are grouped by the subsystem or pathway that their identifiers have in BiGG, VMH, KEGG or MetaCyc, so a group may be only a fragment of its pathway.

reaction | equation | compartment | EC | gene rule | PMID
12PPDRtex: (R)-Propane-1,2-diol transport via diffusion (extracellular to periplasm) | (R)-Propane-1,2-diol [extracellular space] <=> (R)-Propane-1,2-diol [periplasm] | several | - | - | -
4PEPTtex: LalaDgluMdapDala (pentapeptide) transport via diffusion (extracellular to periplasm) | L-alanine-D-glutamate-meso-2,6-diaminoheptanedioate-D-alanine [extracellular space] <=> L-alanine-D-glutamate-meso-2,6-diaminoheptanedioate-D-alanine [periplasm] | several | - | - | -
ADEtex: Adenine transport via diffusion (extracellular to periplasm) | Adenine [extracellular space] <=> Adenine [periplasm] | several | - | - | -
AIRStex: Aminoimidazole riboside transport via diffusion extracellular to periplasm | Aminoimidazole-riboside [extracellular space] <=> Aminoimidazole-riboside [periplasm] | several | - | - | -
ANHGMtex: GlcNAc-anhMurNAc transport via diffusion (extracellular to periplasm) | N-Acetyl-D-glucosamine(anhydrous)N-Acetylmuramic acid [extracellular space] <=> N-Acetyl-D-glucosamine(anhydrous)N-Acetylmuramic acid [periplasm] | several | - | - | -
ASPtex: L-aspartate transport via diffusion (extracellular to periplasm) | L-Aspartate [extracellular space] <=> L-Aspartate [periplasm] | several | - | - | -
CD2tex: Cadmium (Cd+2) transport via diffusion (extracellular to periplasm) | Cadmium [extracellular space] <=> Cadmium [periplasm] | several | - | - | -
CLtex: Chloride (Cl-1) transport via diffusion (extracellular to periplasm) | Chloride [extracellular space] <=> Chloride [periplasm] | several | - | - | -
COBALT2tex: Cobalt (Co+2) transport via diffusion (extracellular to periplasm) | Co2+ [extracellular space] <=> Co2+ [periplasm] | several | - | - | -
CRNtex: L-carnitine transport via diffusion (extracellular to periplasm) | L-Carnitine [extracellular space] <=> L-Carnitine [periplasm] | several | - | - | -
CUtex: Copper (Cu+1) transport via diffusion (extracellular to periplasm) | Cu+ [extracellular space] <=> Cu+ [periplasm] | several | - | - | -
CYStex: L-cysteine transport via diffusion (extracellular to periplasm) | L-Cysteine [extracellular space] <=> L-Cysteine [periplasm] | several | - | - | -
CYTDtex: Cytidine transport via diffusion (extracellular to periplasm) | Cytidine [extracellular space] <=> Cytidine [periplasm] | several | - | - | -
DALAtex: D-Alanine transport via diffusion (extracellular to periplasm) | D-Alanine [extracellular space] <=> D-Alanine [periplasm] | several | - | - | -
DARBtex: D-arabinose transport via diffusion (extracellular to periplasm) | D Arabinose [extracellular space] <=> D Arabinose [periplasm] | several | - | - | -
DDGLCNtex: 2-dehydro-3-deoxy-D-gluconate transport via diffusion (extracellular to periplasm) | 2-Dehydro-3-deoxy-D-gluconate [extracellular space] <=> 2-Dehydro-3-deoxy-D-gluconate [periplasm] | several | - | - | -
FRULYStex: Fructoselysine transporter via diffusion (extracellular) | Fructoselysine [extracellular space] <=> Fructoselysine [periplasm] | several | - | - | -
FRUtex: D-fructose transport via diffusion (extracellular to periplasm) | D-Fructose [extracellular space] <=> D-Fructose [periplasm] | several | - | - | -
G3PGtex: Glycerophoglycerol transport via diffusion (extracellular to periplasm) | Glycerophosphoglycerol [extracellular space] <=> Glycerophosphoglycerol [periplasm] | several | - | - | -
GALtex: D-galactose transport via diffusion (extracellular to periplasm) | D-Galactose [extracellular space] <=> D-Galactose [periplasm] | several | - | - | -
GLUtex: L-glutamate transport via diffusion (extracellular to periplasm) | L-Glutamate [extracellular space] <=> L-Glutamate [periplasm] | several | - | - | -
H2Otex: H2O transport via diffusion (extracellular to periplasm) | H2O [extracellular space] <=> H2O [periplasm] | several | - | none (spontaneous) | -
H2Stex: H2s transport via diffusion (extracellular to periplasm) | Hydrogen sulfide [extracellular space] <=> Hydrogen sulfide [periplasm] | several | - | - | -
Ktex: Potassium transport via diffusion (extracellular to periplasm) | Potassium [extracellular space] <=> Potassium [periplasm] | several | - | - | -
MANGLYCtex: 2-O-alpha-mannosyl-D-glycerate transport via diffusion (extracellular to periplasm) | 2(alpha-D-Mannosyl)-D-glycerate [extracellular space] <=> 2(alpha-D-Mannosyl)-D-glycerate [periplasm] | several | - | - | -
MELIBtex: Melibiose transport via diffusion (extracellular to periplasm) | Melibiose [extracellular space] <=> Melibiose [periplasm] | several | - | - | -
MG2tex: Magnesium (Mg+2) transport via diffusion (extracellular to periplasm) | Magnesium [extracellular space] <=> Magnesium [periplasm] | several | - | - | -
MNtex: Manganese (Mn+2) transport via diffusion (extracellular to periplasm) | Mn2+ [extracellular space] <=> Mn2+ [periplasm] | several | - | - | -
NH4tex: Ammonia transport via diffusion (extracellular to periplasm) | Ammonium [extracellular space] <=> Ammonium [periplasm] | several | - | none (spontaneous) | -
PTRCtex: Putrescine transport via diffusion (extracellular to periplasm) | Putrescine [extracellular space] <=> Putrescine [periplasm] | several | - | - | -
PYRtex: Pyruvate transport via diffusion (extracellular to periplasm) | Pyruvate [extracellular space] <=> Pyruvate [periplasm] | several | - | - | -
QUIN2tex: Quinate transport via diffusion (extracellular to periplasm) | Quinate [extracellular space] <=> Quinate [periplasm] | several | - | - | -
RAFFtex: Raffinose transport transport via diffusion extracellular to periplasm | Raffinose [extracellular space] <=> Raffinose [periplasm] | several | - | - | -
RIBtex: Ribose transport via diffusion (extracellular to periplasm) | D-Ribose [extracellular space] <=> D-Ribose [periplasm] | several | - | - | -
SUCCtex: Succinate transport via diffusion (extracellular to periplasm) | Succinate [extracellular space] <=> Succinate [periplasm] | several | - | - | -
SUCRtex: Sucrose transport transport via diffusion (extracellular to periplasm) | Sucrose [extracellular space] <=> Sucrose [periplasm] | several | - | - | -
THMDtex: Thymidine transport via diffusion (extracellular to periplasm) | Thymidine [extracellular space] <=> Thymidine [periplasm] | several | - | - | -
TREtex: Trehalose transport via diffusion (extracellular to periplasm) | Trehalose [extracellular space] <=> Trehalose [periplasm] | several | - | - | -